Glutathione metabolism in Pectobacterium wasabiae (strain WPP163)
Subsystem of Path2Models BMID000000141064, a genome-scale metabolic model of Pectobacterium wasabiae (strain WPP163). It holds 14 reactions and 19 genes.
The model assigns no subsystems; reactions are grouped by the KEGG pathway of their KEGG reaction, so a group may be only a fragment of its pathway. Arrows are two-way because the pipeline did not curate directions.

1. D-glucose-6-phosphate:NADP+ 1-oxidoreductase, EC 1.1.1.49
   H(+) + 6-O-phosphono-D-glucono-1,5-lactone + NADPH <=> NADP(+) + beta-D-glucose 6-phosphate(2-)  (intracellular)
   Genes: Pecwa_2116

2. 6-phospho-D-gluconate:NADP+ 2-oxidoreductase (decarboxylating), EC 1.1.1.-, 1.1.1.44
   CO(2) + D-ribulose 5-phosphate(2-) + NADPH <=> 6-phosphonatooxy-D-gluconate + NADP(+)  (intracellular)
   Genes: Pecwa_3014

3. Isocitrate:NADP+ oxidoreductase (decarboxylating), EC 1.1.1.42
   CO(2) + 2-oxoglutarate + NADPH <=> NADP(+) + isocitrate(3-)  (intracellular)
   Genes: Pecwa_2157

4. glutathione:NADP+ oxidoreductase, EC 1.6.4.2, 1.8.1.7
   H(+) + glutathione disulfide(2-) + NADPH <=> NADP(+) + 2 glutathione  (intracellular)
   Genes: Pecwa_4471

5. glutathione:hydrogen-peroxide oxidoreductase, EC 1.11.1.9
   hydrogen peroxide + 2 glutathione <=> glutathione disulfide(2-) + 2 H2O  (intracellular)
   Genes: Pecwa_2774

6. gamma-L-glutamyl-L-cysteine:glycine ligase (ADP-forming), EC 6.3.2.3
   H(+) + glutathione + ADP + phosphate <=> glycine + ATP + L-gamma-glutamyl-L-cysteinate(1-)  (intracellular)
   Genes: Pecwa_3909

7. L-glutamate:L-cysteine gamma-ligase (ADP-forming), EC 6.3.2.2
   H(+) + L-gamma-glutamyl-L-cysteinate(1-) + ADP + phosphate <=> ATP + L-cysteine zwitterion + L-glutamate  (intracellular)
   Genes: Pecwa_1120

8. L-cysteinylglycine dipeptidase, EC 3.4.11.1, 3.4.11.2, 3.4.11.23, 3.4.13.-, 3.4.13.18, 3.4.13.3
   H2O + L-cysteinylglycine <=> glycine + L-cysteine zwitterion  (intracellular)
   Genes: Pecwa_2060 or Pecwa_0444 or Pecwa_1251 or Pecwa_3437

9. R04951, EC 3.4.11.1, 3.4.11.2, 3.4.11.23, 3.4.13.-
   H2O + R-S-Cysteinylglycine <=> S-alkyl-L-cysteine + glycine  (intracellular)
   Genes: Pecwa_2060 or Pecwa_0444 or Pecwa_1251 or Pecwa_3437

10. (5-Glutamyl)-peptide:amino-acid 5-glutamyltransferase, EC 2.3.2.2
   H2O + R-S-Glutathione <=> H(+) + R-S-Cysteinylglycine + L-glutamate  (intracellular)
   Genes: Pecwa_0068 or Pecwa_3471

11. glutathione gamma-glutamylaminopeptidase, EC 2.3.2.2, 3.4.11.4, 3.4.19.13
   H2O + glutathione <=> L-cysteinylglycine + L-glutamate  (intracellular)
   Genes: Pecwa_0068 or Pecwa_3471

12. glutathione:L-amino-acid 5-glutamyltransferase, EC 2.3.2.2
   H(+) + an L-amino acid + glutathione <=> 5-L-glutamyl amino acid + L-cysteinylglycine  (intracellular)
   Genes: Pecwa_0068 or Pecwa_3471

13. RX:glutathione R-transferase, EC 2.5.1.18
   hexyl group + R-S-Glutathione <=> glutathione + RX  (intracellular)
   Genes: Pecwa_1174 or Pecwa_1479 or Pecwa_1936 or Pecwa_2659 or Pecwa_2921

14. L-ornithine carboxy-lyase (putrescine-forming), EC 4.1.1.17
   H(+) + L-ornithinium(1+) <=> putrescine + CO(2)  (intracellular)
   Genes: Pecwa_3418

Genes: Pecwa_3014, Pecwa_2116, Pecwa_3418, Pecwa_2060, Pecwa_0444, Pecwa_1251, Pecwa_3437, Pecwa_0068, Pecwa_3471, Pecwa_2774, Pecwa_2157, Pecwa_3909, Pecwa_1120, Pecwa_1174, Pecwa_1479, Pecwa_1936, Pecwa_2659, Pecwa_2921, Pecwa_4471